MapMan bin: RNA processing > pre-mRNA splicing > U12-type-intron-specific minor spliceosome > U11 small nuclear ribonucleoprotein particle (snRNP) > protein factor (U11-35K)
Species: Actinidia chinensis
Database: MapMan bin assignment (PLAZA 5.0)
Identifier: 16.2.4.1.1
Parent bin: RNA processing > pre-mRNA splicing > U12-type-intron-specific minor spliceosome > U11 small nuclear ribonucleoprotein particle (snRNP)

Genes assigned to this bin (1):
- Actinidia39857
